Organism: Macaca mulatta

Receptors in cell-cell communication lists:
- FSHR: listed by ConnectomeDB2025; inferred from the human pair; PMID 12374801, 15662415
- LHCGR: listed by ConnectomeDB2025; inferred from the human pair; PMID 10342833, 12727981
- TSHR: listed by ConnectomeDB2025; inferred from the human pair; PMID 7919997

Ligand: CGA
Protein name: Glycoprotein hormones alpha chain